MapMan bin: Cell wall organisation > cutin and suberin > cuticular lipid formation > fatty acyl in-chain hydroxylase
Species: Panicum hallii
Database: MapMan bin assignment (PLAZA 5.0)
Identifier: 21.9.1.2
Parent bin: Cell wall organisation > cutin and suberin > cuticular lipid formation

Genes assigned to this bin (1):
- Pahal.7G137700
